MSL1: predicted functional interactions
Reactome functional interaction network. Organism: Homo sapiens.

MSL1 has a predicted functional interaction (classifier score) with KANSL1 (0.90), MSL3B (0.94).